One carbon pool by folate - Methanothermobacter wolfeii
KEGG pathway mwo00670
Organism: Methanothermobacter wolfeii (Prokaryotes > Archaea > Methanobacteriota > Methanothermobacter)
The steps and any description are KEGG's general ones. This genome's genes are matched to them by orthology.
Class: Metabolism > Metabolism of cofactors and vitamins

Reactions:
* Tetrahydrofolate <=> 5,10-Methylenetetrahydrofolate. 5,10-Methylenetetrahydrofolate + Glycine + H2O <=> Tetrahydrofolate + L-Serine (R00945, EC 2.1.2.1). Catalysed by glycine hydroxymethyltransferase: glyA (MWSIV6_1761).
* 5,10-Methylenetetrahydrofolate <=> Dihydrofolate. dUMP + 5,10-Methylenetetrahydrofolate <=> Dihydrofolate + dTMP (R02101, EC 2.1.1.45). Catalysed by thymidylate synthase: thyA (MWSIV6_1148).
* Folinic acid => 5,10-Methenyltetrahydrofolate. ATP + Folinic acid + H+ <=> ADP + Orthophosphate + 5,10-Methenyltetrahydrofolate (R02301, EC 6.3.3.2). Catalysed by 5-formyltetrahydrofolate cyclo-ligase: COG0212 (MWSIV6_0615).
